Organism: Geobacillus kaustophilus HTA426, genome GCF_000009785.1 (Bacilli); 15 of 15 orthologous groups of one pathway present.

- AccA, Acetyl-CoA carboxylase alpha subunit (COG0825; EC 6.4.1.2): GK_RS14050 (WP_011232215.1, 325 aa)
  hydrogencarbonate + acetyl-CoA + ATP = malonyl-CoA + ADP + phosphate + H(+)
- AccB, Biotin carboxyl carrier protein (COG0511): GK_RS08395 (WP_011231095.1, 70 aa), GK_RS12365 (WP_011231882.1, 177 aa)
- AccC, Biotin carboxylase (COG0439; EC 6.3.4.14): GK_RS14145 (WP_011232235.1, 398 aa), GK_RS14150 (WP_014196542.1, 409 aa)
  N(6)-biotinyl-L-lysyl-[protein] + hydrogencarbonate + ATP = N(6)-carboxybiotinyl-L-lysyl-[protein] + ADP + phosphate + H(+)
- AccD, Acetyl-CoA carboxylase beta subunit (COG0777; EC 6.4.1.2): GK_RS14055 (WP_011232216.1, 290 aa)
  hydrogencarbonate + acetyl-CoA + ATP = malonyl-CoA + ADP + phosphate + H(+)
- FabD, Malonyl CoA-acyl carrier protein transacylase (COG0331; EC 2.3.1.39): GK_RS06390 (WP_011230689.1, 313 aa)
  holo-[ACP] + malonyl-CoA = malonyl-[ACP] + CoA
- FabH, 3-oxoacyl-[acyl-carrier-protein] synthase III (COG0332; EC 2.3.1.41;EC 2.3.1.180): GK_RS04530 (WP_011230305.1, 310 aa)
  a fatty acyl-[ACP] + malonyl-[ACP] + H(+) = a 3-oxoacyl-[ACP] + holo-[ACP] + CO2; malonyl-[ACP] + acetyl-CoA + H(+) = 3-oxobutanoyl-[ACP] + CO2 + CoA
- FabG, 3-oxoacyl-[acyl-carrier-protein] reductase (COG1028; EC 1.1.1.100): GK_RS02755 (WP_011229969.1, 249 aa), GK_RS04110 (WP_011230216.1, 287 aa), GK_RS05600 (WP_011230526.1, 261 aa), GK_RS05615 (WP_011230529.1, 260 aa), GK_RS05690 (WP_011230544.1, 255 aa), GK_RS06395 (WP_011230690.1, 247 aa), GK_RS06890 (WP_021322287.1, 238 aa), GK_RS08445 (WP_011231107.1, 257 aa), GK_RS08665 (WP_011231150.1, 254 aa), GK_RS08800 (WP_011231178.1, 250 aa), GK_RS08805 (WP_011231179.1, 256 aa), GK_RS10295 (WP_011231469.1, 258 aa), GK_RS14110 (WP_011232227.1, 254 aa), GK_RS14225 (WP_011232252.1, 280 aa)
  a (3R)-hydroxyacyl-[ACP] + NADP(+) = a 3-oxoacyl-[ACP] + NADPH + H(+)
- FabA, 3-hydroxymyristoyl/3-hydroxydecanoyl-[acyl carrier protein] dehydratase (COG0764; EC 4.2.1.59): GK_RS17005 (WP_011232796.1, 145 aa)
  a (3R)-hydroxyacyl-[ACP] = a (2E)-enoyl-[ACP] + H2O
- FabI, Enoyl-[acyl-carrier-protein] reductase (COG0623; EC 1.3.1.9): GK_RS04680 (WP_011230335.1, 258 aa)
  a 2,3-saturated acyl-[ACP] + NAD(+) = a (2E)-enoyl-[ACP] + NADH + H(+)
- FabB, 3-oxoacyl-[acyl-carrier-protein] synthase (COG0304; EC 2.3.1.41): GK_RS04535 (WP_011230306.1, 412 aa)
  a fatty acyl-[ACP] + malonyl-[ACP] + H(+) = a 3-oxoacyl-[ACP] + holo-[ACP] + CO2
- PaaJ, Acetyl-CoA acetyltransferase (COG0183; EC 2.3.1.9): GK_RS07050 (WP_173426828.1, 383 aa), GK_RS08680 (WP_011231153.1, 389 aa), GK_RS10550 (WP_011231521.1, 403 aa), GK_RS14220 (WP_011232251.1, 380 aa), GK_RS15420 (WP_011232477.1, 390 aa), GK_RS17345 (WP_011232864.1, 392 aa)
  2 acetyl-CoA = acetoacetyl-CoA + CoA
- FadB, 3-hydroxyacyl-CoA dehydrogenase (COG1250; EC 1.1.1.35): GK_RS07045 (WP_011230818.1, 281 aa), GK_RS10555 (WP_011231522.1, 287 aa), GK_RS15425 (WP_011232478.1, 795 aa), GK_RS17340 (WP_011232862.1, 283 aa)
  a (3S)-3-hydroxyacyl-CoA + NAD(+) = a 3-oxoacyl-CoA + NADH + H(+)
- CaiD, Enoyl-CoA hydratase/carnithine racemase (COG1024; EC 4.2.1.17;EC 4.2.1.149): GK_RS00100 (WP_011229490.1, 269 aa), GK_RS05990 (WP_011230606.1, 251 aa), GK_RS08405 (WP_011231097.1, 260 aa), GK_RS08810 (WP_011231180.1, 259 aa), GK_RS09955 (WP_011231403.1, 254 aa), GK_RS10350 (WP_011231478.1, 265 aa), GK_RS10565 (WP_011231524.1, 257 aa), GK_RS10570 (WP_011231525.1, 258 aa), GK_RS13790 (WP_011232162.1, 257 aa), GK_RS14230 (WP_011232253.1, 263 aa), GK_RS15425 (WP_011232478.1, 795 aa)
  (1) a 4-saturated-(3S)-3-hydroxyacyl-CoA = a (3E)-enoyl-CoA + H2O. (2) a (3S)-3-hydroxyacyl-CoA = a (2E)-enoyl-CoA + H2O; (R)-carnitinyl-CoA = crotonobetainyl-CoA + H2O
- CaiA, Acyl-CoA dehydrogenase (COG1960; EC 1.3.99.-): GK_RS01390 (WP_011229707.1, 386 aa), GK_RS02665 (WP_023633705.1, 399 aa), GK_RS05610 (WP_011230528.1, 403 aa), GK_RS07030 (WP_011230815.1, 381 aa), GK_RS07890 (WP_011230988.1, 560 aa), GK_RS08380 (WP_011231092.1, 380 aa), GK_RS08660 (WP_011231149.1, 392 aa), GK_RS09085 (WP_011231233.1, 392 aa), GK_RS14235 (WP_011232254.1, 404 aa), GK_RS14240 (WP_011232255.1, 380 aa), GK_RS15415 (WP_011232476.1, 594 aa), GK_RS17330 (WP_011232860.1, 380 aa), GK_RS17335 (WP_011232861.1, 377 aa)
- AcpP, Acyl carrier protein (COG0236): GK_RS06400 (WP_011230691.1, 77 aa)

Pathway or system: Fatty acids biosynthesis.
